Organism: Eucalyptus grandis
Source: MapMan bin assignment (PLAZA 5.0)

Genes assigned to this bin (1):
- LOC104456463 (dolichyl-diphosphooligosaccharide--protein glycosyltransferase subunit DAD1)

MapMan bin: Protein modification > glycosylation > N-linked glycosylation > oligosaccharyl transferase (OST) complex > component OST2
Identifier: 18.1.1.5.2
Parent bin: Protein modification > glycosylation > N-linked glycosylation > oligosaccharyl transferase (OST) complex
